L-valine biosynthesis in Oryzicola mucosus

Class: Amino-acid biosynthesis. Proteins placed by automatic annotation (unreviewed entries).

Sub-pathway: L-valine from pyruvate
Step 1 of 4: acetolactate synthase (EC 2.2.1.6). Genes: ICI42_08895 (A0A8J6PGB5), ilvN (ICI42_08900, A0A8J6Q1N5)
  2 pyruvate + H(+) = (2S)-2-acetolactate + CO2 [RHEA:25249]
Step 2 of 4: ketol-acid reductoisomerase (NADP(+)) (EC 1.1.1.86); ketol-acid reductoisomerase [NAD(P)(+)] (EC 1.1.1.383). Genes: ilvC (ICI42_08955, A0A8J6PUK6)
  (2R)-2,3-dihydroxy-3-methylbutanoate + NADP(+) = (2S)-2-acetolactate + NADPH + H(+) [RHEA:22068]
  (2R,3R)-2,3-dihydroxy-3-methylpentanoate + NADP(+) = (S)-2-ethyl-2-hydroxy-3-oxobutanoate + NADPH + H(+) [RHEA:13493]
Step 3 of 4: dihydroxy-acid dehydratase (EC 4.2.1.9). Genes: ilvD (ICI42_02675, A0A8J6PLX2)
  (2R,3R)-2,3-dihydroxy-3-methylpentanoate = (S)-3-methyl-2-oxopentanoate + H2O [RHEA:27694]
  (2R)-2,3-dihydroxy-3-methylbutanoate = 3-methyl-2-oxobutanoate + H2O [RHEA:24809]
Step 4 of 4: branched-chain-amino-acid transaminase (EC 2.6.1.42). Genes: ICI42_14870 (A0A8J6PLV0)
  L-leucine + 2-oxoglutarate = 4-methyl-2-oxopentanoate + L-glutamate [RHEA:18321]
  L-isoleucine + 2-oxoglutarate = (S)-3-methyl-2-oxopentanoate + L-glutamate [RHEA:24801]
  L-valine + 2-oxoglutarate = 3-methyl-2-oxobutanoate + L-glutamate [RHEA:24813]
Step 4 of 4: branched-chain-amino-acid transaminase (EC 2.6.1.42). Genes: ilvE (ICI42_07840, A0A8J6PMT3)
  L-isoleucine + 2-oxoglutarate = (S)-3-methyl-2-oxopentanoate + L-glutamate [RHEA:24801]
  L-leucine + 2-oxoglutarate = 4-methyl-2-oxopentanoate + L-glutamate [RHEA:18321]
  L-valine + 2-oxoglutarate = 3-methyl-2-oxobutanoate + L-glutamate [RHEA:24813]
